Organism: Beta vulgaris subsp. vulgaris
Source: MapMan bin assignment (MapMan store resource 534)

Genes assigned to this bin (2):
- bv3_053900_mxnw
- bv4_089880_ocek

MapMan bin: Protein homeostasis > ubiquitin-proteasome system > ubiquitin-fold protein deconjugation > SUMO deconjugation > protease (FUG)
Identifier: 19.2.3.2.4
Parent bin: Protein homeostasis > ubiquitin-proteasome system > ubiquitin-fold protein deconjugation > SUMO deconjugation
